Streptomycin biosynthesis in Lelliottia amnigena
Subsystem of Lelliottia_amnigena_S30_bc30_testmultiplegenomes (TheMEMOLab/SalmonMicrobialGenomeAtlas_SMGA), a genome-scale metabolic model of Lelliottia amnigena. It holds 6 reactions and 7 genes.
The model file names no subsystems; reactions are grouped by the subsystem or pathway that their identifiers have in BiGG, VMH, KEGG or MetaCyc, so a group may be only a fragment of its pathway.

reaction | equation | compartment | EC | gene rule | PMID
R_rxn00216: ATP D glucose 6 phosphotransferase | ATP + D-Glucose <=> H+ + ADP + D-Glucose 6-phosphate | cytosol | 2.7.1.1, 2.7.1.2 | Lelliottia_amnigena_S30_bc30__testmultiplegenomes.RAST.CDS.3544 | -
R_rxn00883: 1D myo Inositol 3 phosphate phosphohydrolase | H2O + 1D-myo-Inositol 3-phosphate => Phosphate + Myo-Inositol | cytosol | 3.1.3.25 | Lelliottia_amnigena_S30_bc30__testmultiplegenomes.RAST.CDS.3425 | -
R_rxn01675: dTTP alpha D glucose 1 phosphate thymidylyltransferase | D-Glucose 1-phosphate + DTTP => Diphosphate + DTDPglucose | cytosol | 2.7.7.24 | Lelliottia_amnigena_S30_bc30__testmultiplegenomes.RAST.CDS.3827 or Lelliottia_amnigena_S30_bc30__testmultiplegenomes.RAST.CDS.3828 | -
R_rxn01997: dTDPglucose 4 6 hydro lyase | DTDPglucose => H2O + DTDP-4-dehydro-6-deoxy-D-glucose | cytosol | 4.2.1.46 | Lelliottia_amnigena_S30_bc30__testmultiplegenomes.RAST.CDS.3825 | -
R_rxn02000: dTDP 4 dehydro 6 deoxy D glucose 3 5 epimerase | DTDP-4-dehydro-6-deoxy-D-glucose <=> DTDP-4-dehydro-6-deoxy-L-mannose | cytosol | 5.1.3.13 | Lelliottia_amnigena_S30_bc30__testmultiplegenomes.RAST.CDS.3829 | -
R_rxn02003: dTDP 6 deoxy L mannose NADP plus 4 oxidoreductase | NADP+ + DTDP-L-rhamnose <=> H+ + NADPH + DTDP-4-dehydro-6-deoxy-L-mannose | cytosol | 1.1.1.133 | Lelliottia_amnigena_S30_bc30__testmultiplegenomes.RAST.CDS.3826 | -